Cellular respiration > pyruvate oxidation > mitochondrial pyruvate dehydrogenase complex > regulation
Lonicera japonica, MapMan bin assignment (PLAZA 5.0)

Identifier: 2.2.1.4
Parent bin: Cellular respiration > pyruvate oxidation > mitochondrial pyruvate dehydrogenase complex
Child terms with annotated genes: Cellular respiration > pyruvate oxidation > mitochondrial pyruvate dehydrogenase complex > regulation > pyruvate dehydrogenase kinase (2)

Cellular respiration > pyruvate oxidation > mitochondrial pyruvate dehydrogenase complex > regulation > pyruvate dehydrogenase kinase (2):
Lj3A840G128, Lj6A700T83
